# CCK
Organism: Gallus gallus
Protein name: Cholecystokinin

Receptors in cell-cell communication lists:
CCKAR: listed by ConnectomeDB2025; inferred from the human pair; PMID 10400673, 10595537, 11300760, 9006937, 9603948
CCKBR: listed by ConnectomeDB2025; inferred from the human pair; PMID 10438490, 12695525, 15001692, 15068617, 15520004, 7681836, 8349705
GPR83: listed by ConnectomeDB2025; inferred from the human pair; PMID 35605991